Organism: Triticum aestivum
Source: MapMan bin assignment (PLAZA 5.0)

Type-I flavone synthase (6):
LOC123046226, LOC123189986, LOC123099004, LOC123093769, LOC123105945, LOC100037560

MapMan bin: Secondary metabolism > phenolics > flavonoid biosynthesis > flavones
Identifier: 9.2.2.4
Parent bin: Secondary metabolism > phenolics > flavonoid biosynthesis
Child terms with annotated genes: Secondary metabolism > phenolics > flavonoid biosynthesis > flavones > type-I flavone synthase (6)
